A KEGG organism pathway
Organism: Streptomyces griseoviridis (Prokaryotes > Bacteria > Actinomycetota > Streptomyces)
The steps and any description are KEGG's general ones. This genome's genes are matched to them by orthology.

## Reactions
- (6Z,9Z,12Z,15Z,18Z,21Z)-Tetracosahexaenoyl-CoA => (2E,6Z,9Z,12Z,15Z,18Z,21Z)-Tetracosaheptaenoyl-CoA. (6Z,9Z,12Z,15Z,18Z,21Z)-Tetracosahexaenoyl-CoA + Oxygen <=> (2E,6Z,9Z,12Z,15Z,18Z,21Z)-Tetracosaheptaenoyl-CoA + Hydrogen peroxide (R07934, EC 1.3.3.6). Catalysed by acyl-CoA oxidase: ELQ87_00565.
- (6Z,9Z,12Z,15Z,18Z)-Tetracosapentaenoyl-CoA => (2E,6Z,9Z,12Z,15Z,18Z)-Tetracosahexaenoyl-CoA. (6Z,9Z,12Z,15Z,18Z)-Tetracosapentaenoyl-CoA + Oxygen <=> (2E,6Z,9Z,12Z,15Z,18Z)-Tetracosahexaenoyl-CoA + Hydrogen peroxide (R07950, EC 1.3.3.6). Catalysed by acyl-CoA oxidase: ELQ87_00565.
- Palmitoyl-CoA => Hexadecanoic acid. Palmitoyl-CoA + H2O <=> CoA + Hexadecanoic acid (R01274, EC 3.1.2.20). Catalysed by acyl-CoA thioesterase II: ELQ87_24715, ELQ87_35020.
- Octadecanoyl-[acyl-carrier protein] => Oleoyl-[acyl-carrier protein]. Octadecanoyl-[acyl-carrier protein] + 2 Reduced ferredoxin + Oxygen + 2 H+ <=> Oleoyl-[acyl-carrier protein] + 2 Oxidized ferredoxin + 2 H2O (R03370, EC 1.14.19.2). Catalysed by acyl-[acyl-carrier protein] desaturase: ELQ87_05520.
- Stearoyl-CoA => Oleoyl-CoA. Stearoyl-CoA + 2 Ferrocytochrome b5 + Oxygen + 2 H+ <=> Oleoyl-CoA + 2 Ferricytochrome b5 + 2 H2O (R02222, EC 1.14.19.1). Catalysed by stearoyl-CoA desaturase (Delta-9 desaturase): ELQ87_22840.
- Palmitoyl-CoA => Palmitoleoyl-CoA. Palmitoyl-CoA + 2 Ferrocytochrome b5 + Oxygen + 2 H+ <=> Palmitoleoyl-CoA + 2 Ferricytochrome b5 + 2 H2O (R12173, EC 1.14.19.1). Catalysed by stearoyl-CoA desaturase (Delta-9 desaturase): ELQ87_22840.

The pathway described above: Biosynthesis of unsaturated fatty acids - Streptomyces griseoviridis
KEGG pathway sgd01040
Class: Metabolism > Lipid metabolism
